One subsystem of AGORA2 Enterococcus dispar ATCC 51266, a genome-scale metabolic model of Enterococcus dispar ATCC 51266, version 2.01: 5 reactions and 6 genes.

1. Hydroxymethylglutaryl CoA synthase, EC 2.3.3.10
   CoA + H+ + Hydroxymethylglutaryl-CoA <=> Acetoacetyl-CoA + Acetyl-CoA + H2O  (cytosol)
   Genes: g.29867.CDS.66

2. Mevalonate Kinase (ATP) Cytosol
   ATP + (R)-mevalonate => (R)-5-phosphonatomevalonate(3-) + ADP + H+  (cytosol)
   Genes: g.29867.CDS.1783 or g.29867.CDS.2078

3. Phosphomevalonate Kinase, Cytosol
   (R)-5-phosphonatomevalonate(3-) + ATP => (R)-5-Diphosphomevalonate + ADP  (cytosol)
   Genes: g.29867.CDS.1068

4. Diphosphomevalonate Decarboxylase, Cytosol
   (R)-5-Diphosphomevalonate + ATP => ADP + CO2 + Isopentenyl diphosphate + phosphate  (cytosol)
   Genes: g.29867.CDS.1730

5. Isopentenyl-Diphosphate D-Isomerase, EC 5.3.3.2
   Isopentenyl diphosphate <=> Dimethylallyl diphosphate  (cytosol)
   Genes: g.29867.CDS.1988

Genes: g.29867.CDS.1730, g.29867.CDS.66, g.29867.CDS.1988, g.29867.CDS.1783, g.29867.CDS.2078, g.29867.CDS.1068

Subsystem: Squalene and cholesterol synthesis